MapMan bin: Cell cycle organisation > mitosis and meiosis > chromosome segregation > kinetochore proteins > NDC80 outer kinetochore complex > component MUN/SPC24
Species: Musa acuminata
Database: MapMan bin assignment (PLAZA 5.0)
Identifier: 13.3.2.3.2.4
Parent bin: Cell cycle organisation > mitosis and meiosis > chromosome segregation > kinetochore proteins > NDC80 outer kinetochore complex

Genes assigned to this bin (2):
- Ma05_g26390
- Ma03_g09930
